# Lipid metabolism > lipid degradation > phospholipase activities > phospholipase A1 activities > phospholipase A1 (PA-PLA1)

Organism: Davidia involucrata
Source: MapMan bin assignment (PLAZA 5.0)

Genes assigned to this bin (4):
- Dinv05108
- Dinv36168
- Dinv40986
- Dinv15064

Identifier: 5.7.2.1.2
Parent bin: Lipid metabolism > lipid degradation > phospholipase activities > phospholipase A1 activities
